# CHIR-IG1-5
Organism: Gallus gallus

Ligands in cell-cell communication lists:
COL1A1 (Collagen alpha-1(I) chain): listed by ConnectomeDB2025; inferred from the human pair; PMID 21841309
COL1A2 (Collagen alpha-2(I) chain): listed by ConnectomeDB2025; inferred from the human pair; PMID 21841309
COL2A1 (Collagen alpha-1(II) chain (Fragment)): listed by ConnectomeDB2025; inferred from the human pair; PMID 21841309
COL3A1 (Collagen alpha-1(III) chain (Fragments)): listed by ConnectomeDB2025; inferred from the human pair; PMID 21841309
CRPL1: listed by ConnectomeDB2025; inferred from the human pair; PMID 33790888
MBL2: listed by ConnectomeDB2025; inferred from the human pair; PMID 25716998